Protoheme biosynthesis in Blastococcus xanthinilyticus

Class: Porphyrin-containing compound metabolism. Proteins placed by automatic annotation (unreviewed entries).

Member: coproporphyrinogen III oxidase (coproporphyrin-forming) (EC 1.3.3.15). Genes: BD833_101344 (A0A5S5D6E1)
  coproporphyrinogen III + 3 O2 = coproporphyrin III + 3 H2O2 [RHEA:43436]
Member: coproporphyrin ferrochelatase (EC 4.99.1.9). Genes: cpfC (BD833_101141, A0A5S5D320)
  Fe-coproporphyrin III + 2 H(+) = coproporphyrin III + Fe(2+) [RHEA:49572]
